A KEGG organism pathway
Organism: Limnobaculum zhutongyuii (Prokaryotes > Bacteria > Enterobacteria > Limnobaculum)
Projected from a reference pathway through KEGG orthologs, so not all of it need apply to this organism.

Reaction sequence 1
1) Sulfate <=> Adenylyl sulfate. ATP + Sulfate <=> Diphosphate + Adenylyl sulfate (R00529, EC 2.7.7.4). Catalysed by sulfate adenylyltransferase subunit 1: cysN (EKN56_11280); sulfate adenylyltransferase subunit 2: cysD (EKN56_11285).
2) Adenylyl sulfate => 3'-Phosphoadenylyl sulfate. ATP + Adenylyl sulfate <=> ADP + 3'-Phosphoadenylyl sulfate (R00509, EC 2.7.1.25). Catalysed by adenylylsulfate kinase: cysC (EKN56_11275).
3) 3'-Phosphoadenylyl sulfate => Sulfite. Thioredoxin + 3'-Phosphoadenylyl sulfate <=> Thioredoxin disulfide + Sulfite + Adenosine 3',5'-bisphosphate (R02021, EC 1.8.4.8). Catalysed by phosphoadenosine phosphosulfate reductase: EKN56_11310.
4) Sulfite <=> Hydrogen sulfide. Hydrogen sulfide + 3 NADP+ + 3 H2O <=> Sulfite + 3 NADPH + 3 H+ (R00858, EC 1.8.1.2). Catalysed by sulfite reductase (NADPH) flavoprotein alpha-component: EKN56_11320; sulfite reductase (NADPH) hemoprotein beta-component: cysI (EKN56_11315).

Reaction sequence 2
1) L-Serine => O-Acetyl-L-serine. L-Serine + Acetyl-CoA <=> O-Acetyl-L-serine + CoA (R00586, EC 2.3.1.30). Catalysed by serine O-acetyltransferase: EKN56_19375.
2) O-Acetyl-L-serine + Hydrogen sulfide => L-Cysteine. O-Acetyl-L-serine + Hydrogen sulfide <=> L-Cysteine + Acetate (R00897, EC 2.5.1.47). Catalysed by cysteine synthase: EKN56_11615, cysK (EKN56_17005).

Further reactions
3'-Phosphoadenylyl sulfate => Adenylyl sulfate. 3'-Phosphoadenylyl sulfate + H2O <=> Adenylyl sulfate + Orthophosphate (R00508, EC 3.1.3.7). Catalysed by 3'(2'), 5'-bisphosphate nucleotidase: cysQ (EKN56_01780).
O-Succinyl-L-homoserine + Hydrogen sulfide => Succinate + L-Homocysteine. O-Succinyl-L-homoserine + Hydrogen sulfide <=> L-Homocysteine + Succinate (R01288, EC 2.5.1.48). Catalysed by cystathionine gamma-synthase: EKN56_00685.
Dimethyl sulfoxide => Dimethyl sulfide. Dimethyl sulfide + Menaquinone + H2O <=> Dimethyl sulfoxide + Menaquinol (R09501, EC 1.8.5.3). Catalysed by anaerobic dimethyl sulfoxide reductase subunit A: EKN56_15685; anaerobic dimethyl sulfoxide reductase subunit B: dmsB (EKN56_15680); anaerobic dimethyl sulfoxide reductase subunit C: EKN56_15675, EKN56_05115.
Thiosulfate => Sulfite. Thiosulfate + Cyanide ion <=> Sulfite + Thiocyanate (R01931, EC 2.8.1.1). Catalysed by thiosulfate sulfurtransferase: glpE (EKN56_18935).
Thiosulfate <=> Hydrogen sulfide + Sulfite. Thiosulfate + Menaquinol <=> Sulfite + Hydrogen sulfide + Menaquinone (R10149, EC 1.8.5.5). Catalysed by thiosulfate reductase cytochrome b subunit: EKN56_13495.
L-Homoserine => O-Succinyl-L-homoserine. Succinyl-CoA + L-Homoserine <=> CoA + O-Succinyl-L-homoserine (R01777, EC 2.3.1.46). Catalysed by homoserine O-succinyltransferase/O-acetyltransferase: EKN56_16695.

Other genes on the map
EKN56_17070: sulfate ABC transporter substrate-binding protein [K02048]
EKN56_11265: sulfate ABC transporter substrate-binding protein [K23163]
cysT (EKN56_17065): sulfate/thiosulfate ABC transporter permease CysT [K02046]
cysW (EKN56_17060): sulfate/thiosulfate ABC transporter permease CysW [K02047]
cysA (EKN56_17055): sulfate/thiosulfate ABC transporter ATP-binding protein CysA [K02045; EC 7.3.2.3]

Name of this pathway: Sulfur metabolism - Limnobaculum zhutongyuii
KEGG pathway prag00920
Class: Metabolism > Energy metabolism

Modules complete in this genome
Cysteine biosynthesis, serine => cysteine (M00021)
Assimilatory sulfate reduction, sulfate => H2S (M00176)
